MapMan bin: Multi-process regulation > circadian clock system > regulatory protein (FIO1)
Species: Marchantia polymorpha
Database: MapMan bin assignment (MapMan store resource 538)
Identifier: 27.1.8
Parent bin: Multi-process regulation > circadian clock system

Genes assigned to this bin (1):
- mapoly0085s0033
